MapMan bin: Amino acid metabolism > biosynthesis > glutamate family > histidine > ribose-phosphate diphosphokinase
Species: Zostera marina
Database: MapMan bin assignment (PLAZA 5.0)
Identifier: 4.1.1.2.1
Parent bin: Amino acid metabolism > biosynthesis > glutamate family > histidine

Genes assigned to this bin (3):
- Zosma03g24620
- Zosma04g05540
- Zosma05g19110
